Pentose phosphate pathway in Leeuwenhoekiella nanhaiensis

Class: Carbohydrate degradation. Proteins placed by automatic annotation (unreviewed entries).

Sub-pathway: D-ribose 5-phosphate from D-ribulose 5-phosphate (non-oxidative stage)
Step 1 of 1: ribose-5-phosphate isomerase (EC 5.3.1.6). Genes: rpiA (CJ305_11925, A0A2G1VQ46)
  aldehydo-D-ribose 5-phosphate = D-ribulose 5-phosphate [RHEA:14657]

Sub-pathway: D-glyceraldehyde 3-phosphate and beta-D-fructose 6-phosphate from D-ribose 5-phosphate and D-xylulose 5-phosphate (non-oxidative stage)
Step 2 of 3: transaldolase (EC 2.2.1.2). Genes: fsa (CJ305_11065, A0A2G1VQU9)
  D-sedoheptulose 7-phosphate + D-glyceraldehyde 3-phosphate = D-erythrose 4-phosphate + beta-D-fructose 6-phosphate [RHEA:17053]

Sub-pathway: D-ribulose 5-phosphate from D-glucose 6-phosphate (oxidative stage)
Step 1 of 3: glucose-6-phosphate dehydrogenase (NADP(+)) (EC 1.1.1.49); glucose-6-phosphate dehydrogenase [NAD(P)(+)] (EC 1.1.1.363). Genes: zwf (CJ305_12085, A0A2G1VQ78)
  D-glucose 6-phosphate + NADP(+) = 6-phospho-D-glucono-1,5-lactone + NADPH + H(+) [RHEA:15841]
Step 2 of 3: 6-phosphogluconolactonase (EC 3.1.1.31). Genes: pgl (CJ305_12090, A0A2G1VQ73)
  6-phospho-D-glucono-1,5-lactone + H2O = 6-phospho-D-gluconate + H(+) [RHEA:12556]
Step 3 of 3: phosphogluconate dehydrogenase (NADP(+)-dependent, decarboxylating) (EC 1.1.1.44). Genes: CJ305_12080 (A0A2G1VQ79)
  6-phospho-D-gluconate + NADP(+) = D-ribulose 5-phosphate + CO2 + NADPH [RHEA:10116]
